EMBL GEMs Lactobacillus aquaticus DSM 21051: Fatty Acid Metabolism
Organism: Lactobacillus aquaticus DSM 21051
3 reactions.
The model file names no subsystems; reactions are grouped by the subsystem or pathway that their identifiers have in BiGG, VMH, KEGG or MetaCyc, so a group may be only a fragment of its pathway.

1. Palmitoyl CoA desaturase  n C160CoA   n C161CoA, EC 1.14.19.1
   H+ + NADPH + O2 + Palmitoyl-CoA (n-C16:0CoA) -> 2 H2O + Hexadecenoyl-CoA (n-C16:1CoA) + NADP+  (cytosol)

2. Stearoyl CoA desaturase  n C180CoA   n C181CoA, EC 1.14.19.1
   H+ + NADPH + O2 + Stearoyl-CoA (n-C18:0CoA) -> 2 H2O + NADP+ + Octadecenoyl-CoA (n-C18:1CoA)  (cytosol)

3. FAS200
   3 H+ + Malonyl-CoA + 2 NADPH + Octadecanoate (n-C18:0) -> CO2 + CoA + H2O + 2 NADP+ + Arachidic acid  (cytosol)